Pathway: Glycine, serine and threonine metabolism - Nissabacter sp. SGAir0207
KEGG pathway nig00260
Organism: Nissabacter sp. SGAir0207 (Prokaryotes > Bacteria > Enterobacteria > Nissabacter)
The steps and any description are KEGG's general ones. This genome's genes are matched to them by orthology.
Class: Metabolism > Amino acid metabolism

[Threonine biosynthesis, aspartate => homoserine => threonine (module M00018, complete in this genome)]
1. L-Aspartate => 4-Phospho-L-aspartate. ATP + L-Aspartate <=> ADP + 4-Phospho-L-aspartate (R00480, EC 2.7.2.4). Catalysed by aspartate kinase: C1N62_15850; bifunctional aspartokinase / homoserine dehydrogenase 1: C1N62_14670; bifunctional aspartokinase / homoserine dehydrogenase 2: metL (C1N62_16825).
2. 4-Phospho-L-aspartate => L-Aspartate 4-semialdehyde. L-Aspartate 4-semialdehyde + Orthophosphate + NADP+ <=> 4-Phospho-L-aspartate + NADPH + H+ (R02291, EC 1.2.1.11). Catalysed by aspartate-semialdehyde dehydrogenase: asd (C1N62_00805).
3. L-Aspartate 4-semialdehyde <=> L-Homoserine. L-Homoserine + NAD+ <=> L-Aspartate 4-semialdehyde + NADH + H+ (R01773, EC 1.1.1.3). Catalysed by bifunctional aspartokinase / homoserine dehydrogenase 1: C1N62_14670; bifunctional aspartokinase / homoserine dehydrogenase 2: metL. Alternatively: L-Homoserine + NADP+ <=> L-Aspartate 4-semialdehyde + NADPH + H+ (R01775, EC 1.1.1.3). Catalysed by bifunctional aspartokinase / homoserine dehydrogenase 1: C1N62_14670; bifunctional aspartokinase / homoserine dehydrogenase 2: metL.
4. L-Homoserine => O-Phospho-L-homoserine. ATP + L-Homoserine <=> ADP + O-Phospho-L-homoserine (R01771, EC 2.7.1.39). Catalysed by homoserine kinase: C1N62_14665.
5. O-Phospho-L-homoserine => L-Threonine. O-Phospho-L-homoserine + H2O <=> L-Threonine + Orthophosphate (R01466, EC 4.2.3.1). Catalysed by threonine synthase: C1N62_14660.

[Serine biosynthesis, glycerate-3P => serine (module M00020, complete in this genome)]
1. 3-Phospho-D-glycerate <=> 3-Phosphonooxypyruvate. 3-Phospho-D-glycerate + NAD+ <=> 3-Phosphonooxypyruvate + NADH + H+ (R01513, EC 1.1.1.95). Catalysed by D-3-phosphoglycerate dehydrogenase / 2-oxoglutarate reductase: C1N62_02845, C1N62_05695.
2. 3-Phosphonooxypyruvate <=> O-Phospho-L-serine. O-Phospho-L-serine + 2-Oxoglutarate <=> 3-Phosphonooxypyruvate + L-Glutamate (R04173, EC 2.6.1.52). Catalysed by phosphoserine aminotransferase: C1N62_10845.
3. O-Phospho-L-serine => L-Serine. O-Phospho-L-serine + H2O <=> L-Serine + Orthophosphate (R00582, EC 3.1.3.3). Catalysed by phosphoserine phosphatase: serB (C1N62_14740).

[Betaine biosynthesis, choline => betaine (module M00555, complete in this genome)]
1. Choline => Betaine aldehyde. Choline + Acceptor <=> Betaine aldehyde + Reduced acceptor (R01025, EC 1.1.99.1). Catalysed by choline dehydrogenase: betA (C1N62_11210).
2. Betaine aldehyde => Betaine. Betaine aldehyde + NAD+ + H2O <=> Betaine + NADH + 2 H+ (R02565, EC 1.2.1.8). Catalysed by betaine-aldehyde dehydrogenase: C1N62_11215. Alternatively: Betaine aldehyde + NADP+ + H2O <=> Betaine + NADPH + 2 H+ (R02566, EC 1.2.1.8). Catalysed by betaine-aldehyde dehydrogenase: C1N62_11215.

[Glycine cleavage system (module M00621, complete in this genome)]
1. Glycine + Lipoylprotein <=> [Protein]-S8-aminomethyldihydrolipoyllysine + CO2 (R03425, EC 1.4.4.2). Catalysed by glycine cleavage system P protein (glycine dehydrogenase): C1N62_02895.
2. [Protein]-S8-aminomethyldihydrolipoyllysine + Tetrahydrofolate <=> Dihydrolipoylprotein + 5,10-Methylenetetrahydrofolate + Ammonia (R04125, EC 2.1.2.10). Catalysed by glycine cleavage system T protein (aminomethyltransferase): gcvT (C1N62_02885).
3. Dihydrolipoylprotein => Lipoylprotein. Dihydrolipoylprotein + NAD+ <=> Lipoylprotein + NADH + H+ (R03815, EC 1.8.1.4). Catalysed by dihydrolipoyl dehydrogenase: lpdA (C1N62_14105), C1N62_16780.
4. From the substrate of step 2: Glycine + Tetrahydrofolate => Ammonia + 5,10-Methylenetetrahydrofolate. Glycine + Tetrahydrofolate + NAD+ <=> 5,10-Methylenetetrahydrofolate + Ammonia + CO2 + NADH + H+ (R01221, EC 1.4.1.27). Catalysed by glycine cleavage system P protein (glycine dehydrogenase): C1N62_02895; dihydrolipoyl dehydrogenase: lpdA, C1N62_16780; glycine cleavage system T protein (aminomethyltransferase): gcvT; glycine cleavage system H protein: gcvH (C1N62_02890).

[Betaine degradation, bacteria, betaine => pyruvate (module M00975, partly present)]
1. Betaine => N,N-Dimethylglycine. Reaction R13016. No gene is listed for this step.
2. N,N-Dimethylglycine => Sarcosine. Reaction R01564 or R01565 or R13028. No gene is listed for this step.
3. Sarcosine => Glycine. Sarcosine + H2O + Oxygen <=> Glycine + Formaldehyde + Hydrogen peroxide (R00610, EC 1.5.3.1). Catalysed by sarcosine oxidase, subunit alpha: C1N62_18540; sarcosine oxidase, subunit beta: C1N62_18530; sarcosine oxidase, subunit delta: C1N62_18535; sarcosine oxidase, subunit gamma: C1N62_18545. Alternatively: Sarcosine + Tetrahydrofolate + Oxygen <=> Glycine + 5,10-Methylenetetrahydrofolate + Hydrogen peroxide (R12967, EC 1.5.3.24). Catalysed by sarcosine oxidase, subunit alpha: C1N62_18540; sarcosine oxidase, subunit beta: C1N62_18530; sarcosine oxidase, subunit delta: C1N62_18535; sarcosine oxidase, subunit gamma: C1N62_18545.
4. Glycine <=> L-Serine. 5,10-Methylenetetrahydrofolate + Glycine + H2O <=> Tetrahydrofolate + L-Serine (R00945, EC 2.1.2.1). Catalysed by glycine hydroxymethyltransferase: C1N62_03855.
5. L-Serine => Pyruvate. L-Serine <=> Pyruvate + Ammonia (R00220, EC 4.3.1.17, 4.3.1.19). Catalysed by L-serine dehydratase: C1N62_09815; threonine dehydratase: ilvA (C1N62_16640).

[Further reactions]
- L-Aspartate 4-semialdehyde => L-2,4-Diaminobutanoate. L-Glutamate + L-Aspartate 4-semialdehyde <=> 2-Oxoglutarate + L-2,4-Diaminobutanoate (R06977, EC 2.6.1.76). Catalysed by diaminobutyrate-2-oxoglutarate transaminase: C1N62_18620.
- L-2,4-Diaminobutanoate => 1,3-Diaminopropane. L-2,4-Diaminobutanoate <=> 1,3-Diaminopropane + CO2 (R07650, EC 4.1.1.86). Catalysed by L-2,4-diaminobutyrate decarboxylase: C1N62_18615, C1N62_07670.
- L-Threonine <=> Glycine. L-Threonine <=> Glycine + Acetaldehyde (R00751, EC 4.1.2.48). Catalysed by threonine aldolase: C1N62_10985.
- Glycine <=> L-2-Amino-3-oxobutanoic acid. Acetyl-CoA + Glycine <=> CoA + L-2-Amino-3-oxobutanoic acid (R00371, EC 2.3.1.29). Catalysed by glycine C-acetyltransferase: kbl (C1N62_17005).
- Glycine <=> L-Allothreonine. L-Allothreonine <=> Glycine + Acetaldehyde (R06171, EC 4.1.2.48). Catalysed by threonine aldolase: C1N62_10985.
- L-Allothreonine => L-2-Amino-3-oxobutanoic acid. L-Allothreonine + NADP+ <=> L-2-Amino-3-oxobutanoic acid + NADPH + H+ (R10851, EC 1.1.1.381). Catalysed by 3-hydroxy acid dehydrogenase / malonic semialdehyde reductase: C1N62_08515.
- L-Threonine => 2-Oxobutanoate. L-Threonine <=> 2-Oxobutanoate + Ammonia (R00996, EC 4.3.1.19). Catalysed by threonine dehydratase: ilvA.
- L-Threonine => L-2-Amino-3-oxobutanoic acid. L-Threonine + NAD+ <=> L-2-Amino-3-oxobutanoic acid + NADH + H+ (R01465, EC 1.1.1.103). Catalysed by threonine 3-dehydrogenase: C1N62_17000.
- L-Serine <=> D-Serine (R00589, EC 5.1.1.10). Catalysed by amino-acid racemase: C1N62_04610.
- D-Serine <=> Pyruvate. D-Serine <=> Pyruvate + Ammonia (R00221, EC 4.3.1.18). Catalysed by D-serine dehydratase: C1N62_19140.
- L-Serine => Phosphatidylserine. CDP-diacylglycerol + L-Serine <=> CMP + Phosphatidylserine (R01800, EC 2.7.8.8). Catalysed by CDP-diacylglycerol---serine O-phosphatidyltransferase: C1N62_13410.
- L-Serine => L-Tryptophan. L-Serine + Indoleglycerol phosphate <=> L-Tryptophan + D-Glyceraldehyde 3-phosphate + H2O (R02722, EC 4.2.1.20). Catalysed by tryptophan synthase alpha chain: C1N62_08960; tryptophan synthase beta chain: trpB (C1N62_08955).
- D-Glycerate <=> Hydroxypyruvate. D-Glycerate + NAD+ <=> Hydroxypyruvate + NADH + H+ (R01388, EC 1.1.1.29, 1.1.1.81). Catalysed by glycerate dehydrogenase: C1N62_19215; glyoxylate/hydroxypyruvate/2-ketogluconate reductase: C1N62_00070; glyoxylate/hydroxypyruvate reductase: C1N62_07505.
- D-Glycerate <=> Hydroxypyruvate. D-Glycerate + NADP+ <=> Hydroxypyruvate + NADPH + H+ (R01392, EC 1.1.1.79, 1.1.1.81). Catalysed by glyoxylate/hydroxypyruvate/2-ketogluconate reductase: C1N62_00070; glyoxylate/hydroxypyruvate reductase: C1N62_07505.
- D-Glycerate => 2-Phospho-D-glycerate. D-Glycerate + ATP <=> 2-Phospho-D-glycerate + ADP (R08572, EC 2.7.1.165). Catalysed by glycerate 2-kinase: C1N62_02905.
- 2-Phospho-D-glycerate <=> 3-Phospho-D-glycerate (R01518, EC 5.4.2.11, 5.4.2.12). Catalysed by 2,3-bisphosphoglycerate-dependent phosphoglycerate mutase: C1N62_11750; 2,3-bisphosphoglycerate-independent phosphoglycerate mutase: C1N62_16980; 2,3-bisphosphoglycerate-dependent phosphoglycerate mutase: C1N62_14700.

[Modules complete in this genome]
- Serine biosynthesis, glycerate-3P => serine (M00020)
- Threonine biosynthesis, aspartate => homoserine => threonine (M00018)
- Betaine biosynthesis, choline => betaine (M00555)
- Glycine cleavage system (M00621)
